Pathway: Cornified envelope formation - Leucoraja erinaceus (little skate)
KEGG pathway leri04382
Organism: Leucoraja erinaceus (little skate) (Eukaryotes > Animals > other Vertebrates > Cartilaginous fishes)
The steps and any description are KEGG's general ones. This genome's genes are matched to them by orthology.
Class: Organismal Systems > Development and regeneration

## Interactions and regulation (reference wiring, genes placed by orthology)
Ultra-long-chain omega-hydroxy fatty acid binds 129696426 [DSG2]/129696425 [DSG4].

## Genes
sptlc1 (129695681): serine palmitoyltransferase 1 [K00654; EC 2.3.1.50]
sptlc3 (129699272): serine palmitoyltransferase 3 isoform X1 [K00654; EC 2.3.1.50]
129700027: serine palmitoyltransferase 2-like [K00654; EC 2.3.1.50]
ugcg (129695466): ceramide glucosyltransferase [K00720; EC 2.4.1.80]
gba1 (129716424): lysosomal acid glucosylceramidase [K01201; EC 3.2.1.45]
furina (129713519): furin (paired basic amino acid cleaving enzyme) a [K01349; EC 3.4.21.75]
129697548: LOW QUALITY PROTEIN: calpain-1 catalytic subunit-like [K01367; EC 3.4.22.52]
blmh (129710866): bleomycin hydrolase [K01372; EC 3.4.22.40]
129711477: protein-arginine deiminase type-2-like [K01481; EC 3.5.3.15]
129711479: protein-arginine deiminase type-2-like [K01481; EC 3.5.3.15]
hal (129707631): histidine ammonia-lyase isoform X1 [K01745; EC 4.3.1.3]
ppp2r1ba (129712339): protein phosphatase 2, regulatory subunit A, beta a [K03456]
129716089: serine/threonine-protein phosphatase 2A regulatory subunit A [K03456]
129701422: serine/threonine-protein phosphatase 2A regulatory subunit B [K04354]
129701676: serine/threonine-protein phosphatase 2A regulatory subunit B [K04354]
ppp2r2d (129703940): serine/threonine-protein phosphatase 2A 55 kDa regulatory subunit B delta isoform isoform X1 [K04354]
129713307: serine/threonine-protein phosphatase 2A regulatory subunit B [K04354]
ppp2cb (129701049): serine/threonine-protein phosphatase 2A catalytic subunit beta isoform [K04382; EC 3.1.3.16]
129701798: serine\/threonine-protein phosphatase 2A catalytic subunit alpha isoform [K04382; EC 3.1.3.16]
kdsr (129711571): 3-ketodihydrosphingosine reductase [K04708; EC 1.1.1.102]
129707589: protein-glutamine gamma-glutamyltransferase E-like [K05622; EC 2.3.2.13]
tjp1a (129713634): tight junction protein 1 [K05701]
129694121: claudin-15-like isoform X1 [K06087]
129695570: claudin-23-like [K06087]
129702854: putative claudin-24 [K06087]
129703434: claudin-16-like [K06087]
cldn12 (129715777): LOW QUALITY PROTEIN: claudin-12 [K06087]
129697894: collagen alpha-5(IV) chain-like [K06237]
129696407: laminin, alpha 3/5 [K06240]
lama5 (129707241): laminin, alpha 3/5 [K06240]
129708971: laminin, beta 3 [K06244]
129701133: laminin, gamma 2 [K06246]
129698747: integrin alpha 6 [K06485]
itgb4 (129708333): integrin beta 4 [K06525]
129696426: desmoglein 2 [K07597]
129696425: desmoglein 4 [K07599]
129714333: keratin, type I cytoskeletal 18-like [K07604]
129716045: keratin, type I cytoskeletal 18-like isoform X1 [K07604]
129702563: suppressor of tumorigenicity 14 protein-like [K08670; EC 3.4.21.109]
129712471: suppressor of tumorigenicity 14 protein homolog [K08670; EC 3.4.21.109]
slc27a4 (129712003): long-chain fatty acid transport protein 4 isoform X1 [K08745; EC 6.2.1.-]
129714331: long-chain fatty acid transport protein 1-like [K08745; EC 6.2.1.-]
129710159: junction plakoglobin [K10056]
129700804: elongation of very long chain fatty acids protein 1-like [K10247; EC 2.3.1.199]
elovl4a (129697473): LOW QUALITY PROTEIN: elongation of very long chain fatty acids protein 4a [K10249; EC 2.3.1.199]
129700868: elongation of very long chain fatty acids protein 4-like [K10249; EC 2.3.1.199]
129696688: desmoplakin [K10381]
129696942: dystonin [K10382]
evpla (129708311): envoplakin [K10383]
ppl (129707032): periplakin [K10386]
129708655: plakophilin 1 [K10387]
129705367: plectin [K10388]
ppp2r3b (129697824): serine/threonine-protein phosphatase 2A regulatory subunit B'' subunit beta isoform X1 [K11583]
ppp2r3c (129700226): serine/threonine-protein phosphatase 2A regulatory subunit B'' subunit gamma [K11583]
ppp2r3a (129703585): serine/threonine-protein phosphatase 2A regulatory subunit B'' subunit alpha isoform X1 [K11583]
ppp2r5d (129697575): serine/threonine-protein phosphatase 2A 56 kDa regulatory subunit delta isoform [K11584]
ppp2r5a (129699740): serine/threonine-protein phosphatase 2A 56 kDa regulatory subunit alpha isoform isoform X1 [K11584]
ppp2r5eb (129699953): protein phosphatase 2, regulatory subunit B', epsilon isoform X1 [K11584]
ppp2r5ca (129700546): serine/threonine-protein phosphatase 2A 56 kDa regulatory subunit gamma isoform isoform X1 [K11584]
129706302: plakophilin 2 [K12642]
abhd5a (129696629): 1-acylglycerol-3-phosphate O-acyltransferase ABHD5 isoform X1 [K13699; EC 2.3.1.51]
129704692: collagen type VII alpha [K16628]
129708799: uncharacterized protein LOC129708799 [K16813; EC 2.3.1.296]
gba2 (129695773): non-lysosomal glucosylceramidase [K17108; EC 3.2.1.45]
129711083: protein S100-A10 [K17274]
129714465: LOW QUALITY PROTEIN: ultra-long-chain fatty acid omega-hydroxylase-like [K17731; EC 1.14.14.177]
129693449: polyunsaturated fatty acid lipoxygenase ALOX15B-like [K18684; EC 4.2.1.152, 5.4.4.7]
129694912: hydroperoxide isomerase ALOXE3-like [K18684; EC 4.2.1.152, 5.4.4.7]
129715533: polyunsaturated fatty acid lipoxygenase ALOX15B-like [K18684; EC 4.2.1.152, 5.4.4.7]
129716169: polyunsaturated fatty acid lipoxygenase ALOX15B-like [K18684; EC 4.2.1.152, 5.4.4.7]
129711466: kazrin [K28344]
129705857: plakophilin 3 [K28841]
